L-valine biosynthesis in Rhodococcus koreensis

Class: Amino-acid biosynthesis. Proteins placed by automatic annotation (unreviewed entries).

Sub-pathway: L-valine from pyruvate
Step 1 of 4: acetolactate synthase (EC 2.2.1.6). Genes: SAMN04490239_1565 (A0A1H4M0M4), SAMN04490239_2377 (A0A1H4NNW4), SAMN04490239_2378 (A0A1H4NP58), SAMN04490239_3172 (A0A1H4QET0), SAMN04490239_4496 (A0A1H4TEU3), SAMN04490239_4527 (A0A1H4THJ0), SAMN04490239_5131 (A0A1H4UPR9), SAMN04490239_5266 (A0A1H4UZB7), SAMN04490239_5564 (A0A1H4VK92), SAMN04490239_5677 (A0A1H4VVH1), SAMN04490239_6794 (A0A1H4XVW1), SAMN04490239_8132 (A0A1H5AF66), SAMN04490239_8221 (A0A1H5AJP6), SAMN04490239_8821 (A0A1H5BS43), SAMN04490239_8917 (A0A1H5BYZ4)
  2 pyruvate + H(+) = (2S)-2-acetolactate + CO2 [RHEA:25249]
Step 2 of 4: ketol-acid reductoisomerase (NADP(+)) (EC 1.1.1.86); ketol-acid reductoisomerase [NAD(P)(+)] (EC 1.1.1.383). Genes: ilvC (SAMN04490239_2376, A0A1H4NP03)
  (2R)-2,3-dihydroxy-3-methylbutanoate + NADP(+) = (2S)-2-acetolactate + NADPH + H(+) [RHEA:22068]
  (2R,3R)-2,3-dihydroxy-3-methylpentanoate + NADP(+) = (S)-2-ethyl-2-hydroxy-3-oxobutanoate + NADPH + H(+) [RHEA:13493]
Step 3 of 4: dihydroxy-acid dehydratase (EC 4.2.1.9). Genes: ilvD (SAMN04490239_2380, A0A1H4NQ96), ilvD (SAMN04490239_3873, A0A1H4S1C2)
  (2R,3R)-2,3-dihydroxy-3-methylpentanoate = (S)-3-methyl-2-oxopentanoate + H2O [RHEA:27694]
  (2R)-2,3-dihydroxy-3-methylbutanoate = 3-methyl-2-oxobutanoate + H2O [RHEA:24809]
Step 4 of 4: branched-chain-amino-acid transaminase (EC 2.6.1.42). Genes: SAMN04490239_8333 (A0A1H5AS69)
  L-leucine + 2-oxoglutarate = 4-methyl-2-oxopentanoate + L-glutamate [RHEA:18321]
  L-isoleucine + 2-oxoglutarate = (S)-3-methyl-2-oxopentanoate + L-glutamate [RHEA:24801]
  L-valine + 2-oxoglutarate = 3-methyl-2-oxobutanoate + L-glutamate [RHEA:24813]
Step 4 of 4: branched-chain-amino-acid transaminase (EC 2.6.1.42). Genes: ilvE (SAMN04490239_6286, A0A1H4WZV6)
  L-isoleucine + 2-oxoglutarate = (S)-3-methyl-2-oxopentanoate + L-glutamate [RHEA:24801]
  L-valine + 2-oxoglutarate = 3-methyl-2-oxobutanoate + L-glutamate [RHEA:24813]
  L-leucine + 2-oxoglutarate = 4-methyl-2-oxopentanoate + L-glutamate [RHEA:18321]
